N-acetylneuraminate metabolism in Vidua macroura

Class: Amino-sugar metabolism. Proteins placed by automatic annotation (unreviewed entries).

Member: N-acylneuraminate cytidylyltransferase (EC 2.7.7.43). Genes: Cmas (VIDMAC_R10526, A0A852EP39)
  an N-acylneuraminate + CTP = a CMP-N-acyl-beta-neuraminate + diphosphate [RHEA:11344]
